Pathway: Amino sugar and nucleotide sugar metabolism - Halorubrum sp. PV6
KEGG pathway halp00520
Organism: Halorubrum sp. PV6 (Prokaryotes > Archaea > Methanobacteriota > Halorubrum)
Derived from the reference map by orthology, which does not show that the pathway is active here.
Class: Metabolism > Carbohydrate metabolism

## UDP-GlcNAc biosynthesis, prokaryotes, Fru-6P => UDP-GlcNAc (module M00909, complete in this genome)
1. D-Fructose 6-phosphate => D-Glucosamine 6-phosphate. L-Glutamine + D-Fructose 6-phosphate <=> L-Glutamate + D-Glucosamine 6-phosphate (R00768, EC 2.6.1.16). Catalysed by glutamine---fructose-6-phosphate transaminase (isomerizing): glmS (DOS48_05090).
2. D-Glucosamine 6-phosphate <=> alpha-D-Glucosamine 1-phosphate. alpha-D-Glucosamine 1-phosphate <=> D-Glucosamine 6-phosphate (R02060, EC 5.4.2.10). Catalysed by phosphoglucosamine mutase: glmM (DOS48_05065).
3. alpha-D-Glucosamine 1-phosphate => N-Acetyl-alpha-D-glucosamine 1-phosphate. Acetyl-CoA + alpha-D-Glucosamine 1-phosphate <=> CoA + N-Acetyl-alpha-D-glucosamine 1-phosphate (R05332, EC 2.3.1.157). Catalysed by UDP-N-acetylglucosamine diphosphorylase / glucose-1-phosphate thymidylyltransferase / UDP-N-acetylgalactosamine diphosphorylase / glucosamine-1-phosphate N-acetyltransferase / galactosamine-1-phosphate N-acetyltransferase: DOS48_05080.
4. N-Acetyl-alpha-D-glucosamine 1-phosphate => UDP-N-acetyl-alpha-D-glucosamine. UTP + N-Acetyl-alpha-D-glucosamine 1-phosphate <=> Diphosphate + UDP-N-acetyl-alpha-D-glucosamine (R00416, EC 2.7.7.23). Catalysed by UDP-N-acetylglucosamine diphosphorylase / glucose-1-phosphate thymidylyltransferase / UDP-N-acetylgalactosamine diphosphorylase / glucosamine-1-phosphate N-acetyltransferase / galactosamine-1-phosphate N-acetyltransferase: DOS48_05080.

## UDP-GalNAc biosynthesis, Fru-6P => UDP-GalNAc (module M01002, partly present)
1. D-Fructose 6-phosphate => D-Glucosamine 6-phosphate. Reaction R00768 (glmS), as in step 1 of module M00909.
2. D-Glucosamine 6-phosphate <=> D-Galactosamine 6-phosphate. Reaction R12220. No gene is listed for this step.
3. D-Galactosamine 6-phosphate <=> alpha-D-Galactosamine 1-phosphate. Reaction R12221. No gene is listed for this step.
4. alpha-D-Galactosamine 1-phosphate => N-Acetyl-alpha-D-galactosamine 1-phosphate. Acetyl-CoA + alpha-D-Galactosamine 1-phosphate <=> CoA + N-Acetyl-alpha-D-galactosamine 1-phosphate (R12242, EC 2.3.1.276). Catalysed by UDP-N-acetylglucosamine diphosphorylase / glucose-1-phosphate thymidylyltransferase / UDP-N-acetylgalactosamine diphosphorylase / glucosamine-1-phosphate N-acetyltransferase / galactosamine-1-phosphate N-acetyltransferase: DOS48_05080.
5. N-Acetyl-alpha-D-galactosamine 1-phosphate <=> UDP-N-acetyl-D-galactosamine. UTP + N-Acetyl-alpha-D-galactosamine 1-phosphate <=> Diphosphate + UDP-N-acetyl-D-galactosamine (R10183, EC 2.7.7.83). Catalysed by UDP-N-acetylglucosamine diphosphorylase / glucose-1-phosphate thymidylyltransferase / UDP-N-acetylgalactosamine diphosphorylase / glucosamine-1-phosphate N-acetyltransferase / galactosamine-1-phosphate N-acetyltransferase: DOS48_05080.

## UDP-Glc biosynthesis, Glc => UDP-Glc (module M00549, partly present)
1. alpha-D-Glucose => alpha-D-Glucose 6-phosphate. ATP + alpha-D-Glucose <=> ADP + alpha-D-Glucose 6-phosphate (R01786, EC 2.7.1.2). Catalysed by glucokinase: DOS48_00220.
2. alpha-D-Glucose 6-phosphate <=> D-Glucose 1-phosphate. D-Glucose 1-phosphate <=> alpha-D-Glucose 6-phosphate (R00959, EC 5.4.2.2). Catalysed by phosphomannomutase / phosphoglucomutase: glmM (DOS48_11345).
3. D-Glucose 1-phosphate <=> UDP-glucose. Reaction R00289. No gene is listed for this step.

## Further reactions
UDP-glucose => UDP-glucuronate. UDP-glucose + H2O + 2 NAD+ <=> UDP-glucuronate + 2 NADH + 2 H+ (R00286, EC 1.1.1.22). Catalysed by UDPglucose 6-dehydrogenase: DOS48_04880.
D-Mannose 6-phosphate <=> D-Mannose 1-phosphate (R01818, EC 5.4.2.8). Catalysed by phosphomannomutase / phosphoglucomutase: glmM.
UDP-glucose <=> UDP-alpha-D-galactose (R00291, EC 5.1.3.2). Catalysed by UDP-glucose 4-epimerase: DOS48_13000, DOS48_08335, DOS48_05040, DOS48_05235.
alpha-D-Glucose 6-phosphate <=> beta-D-Fructose 6-phosphate (R02740, EC 5.3.1.9). Catalysed by glucose-6-phosphate isomerase: DOS48_11480.
alpha-D-Glucose 6-phosphate <=> D-Fructose 6-phosphate (R13199, EC 5.3.1.9). Catalysed by glucose-6-phosphate isomerase: DOS48_11480.
D-Glucose 1-phosphate => dTDP-glucose. dTTP + D-Glucose 1-phosphate <=> Diphosphate + dTDP-glucose (R02328, EC 2.7.7.24). Catalysed by UDP-N-acetylglucosamine diphosphorylase / glucose-1-phosphate thymidylyltransferase / UDP-N-acetylgalactosamine diphosphorylase / glucosamine-1-phosphate N-acetyltransferase / galactosamine-1-phosphate N-acetyltransferase: DOS48_05080.
D-Fructose => D-Fructose 6-phosphate. ATP + D-Fructose <=> ADP + D-Fructose 6-phosphate (R00760, EC 2.7.1.4). Catalysed by fructokinase: DOS48_10435.

## Other genes on the map
DOS48_05285: hypothetical protein [K15894; EC 4.2.1.115]
neuC (DOS48_05295): UDP-N-acetylglucosamine 2-epimerase (hydrolyzing) [K18429; EC 3.2.1.184]
neuB (DOS48_05315): N-acetylneuraminate synthase [K18430; EC 2.5.1.101]

## Compounds on the reference map, across all species
UDP-glucose; D-Glucose; UDP-N-acetyl-alpha-D-glucosamine; UDP-alpha-D-galactose; D-Fructose 6-phosphate; D-Fructose; GDP-mannose; D-Glucose 1-phosphate; CMP-N-acetylneuraminate; N-Acetyl-D-glucosamine; D-Mannose; UDP-glucuronate; D-Xylose; UDP-D-xylose; D-Glucuronate; UDP-N-acetyl-D-galactosamine; D-Arabinose; L-Arabinose; alpha-D-Glucose; N-Acetylneuraminate; D-Mannose 6-phosphate; GDP-L-fucose; D-Glucosamine; D-Galacturonate; D-Glucosamine 6-phosphate; N-Acetyl-D-glucosamine 6-phosphate; GDP-glucose; alpha-D-Galactose 1-phosphate; Chitin; ADP-glucose; CDP-glucose; UDP-D-galacturonate; D-Mannose 1-phosphate; N-Acetyl-D-mannosamine; alpha-D-Glucose 6-phosphate; Pectin; Chitosan; UDP-L-arabinose; GDP-D-mannuronate; alpha-D-Galactose; Ferricytochrome b5; Ferrocytochrome b5; L-Fucose; UDP-N-acetylmuramate; N-Acetyl-D-galactosamine; UDP-N-acetyl-D-mannosamine; CDP-4-dehydro-6-deoxy-D-glucose; GDP-4-dehydro-6-deoxy-D-mannose; UDP-apiose; Chitobiose; CDP-abequose; UDP-L-rhamnose; GDP-L-galactose; 1,4-beta-D-Xylan; Arabinan; N-Acetylmuramate; GDP-6-deoxy-D-talose; L-Fucose 1-phosphate; GDP-6-deoxy-D-mannose; N-Glycoloyl-neuraminate; CDP-3,6-dideoxy-D-glucose; CDP-3,6-dideoxy-D-mannose; CMP-N-glycoloylneuraminate; UDP-alpha-D-galactofuranose; beta-L-Arabinose 1-phosphate; 1-Phospho-alpha-D-galacturonate; UDP-4-dehydro-6-deoxy-D-glucose; N-Acetyl-D-mannosamine 6-phosphate; CDP-4-dehydro-3,6-dideoxy-D-glucose; N-Acetyl-alpha-D-glucosamine 1-phosphate; UDP-N-acetyl-2-amino-2-deoxy-D-glucuronate; UDP-2-acetamido-4-dehydro-2,6-dideoxyglucose; UDP-2-acetamido-4-amino-2,4,6-trideoxy-alpha-D-glucose; UDP-N-acetyl-3-(1-carboxyvinyl)-D-glucosamine; D-Glucuronate 1-phosphate; D-Glucosaminide; alpha-D-Glucosamine 1-phosphate; UDP-N-acetyl-D-mannosaminouronate; N-Acetylneuraminate 9-phosphate; D-Galactosamine 6-phosphate; UDP-6-sulfoquinovose; UDP-N-acetyl-D-galactosaminuronic acid; GDP-L-gulose; UDP-L-Ara4N; UDP-L-Ara4FN; UDP-L-Ara4O; Undecaprenyl phosphate alpha-L-Ara4FN; Undecaprenyl phosphate alpha-L-Ara4N; alpha-D-Arabinopyranose 1-phosphate; N-Acetylmuramic acid 6-phosphate; GDP-D-arabinopyranose; CDP-4-dehydro-3,6-dideoxy-D-glucose epimer; CDP-ascarylose; UDP-4-keto-rhamnose; N-Acetyl-alpha-D-galactosamine 1-phosphate; UDP-L-arabinofuranose; UDP-2,3-diacetamido-2,3-dideoxy-alpha-D-glucuronate; UDP-2,3-diacetamido-2,3-dideoxy-alpha-D-mannuronate; 1,6-Anhydro-N-acetyl-beta-muramate; UDP-2-acetamido-2,6-dideoxy-beta-L-arabino-hexos-4-ulose; UDP-4-amino-4,6-dideoxy-N-acetyl-beta-L-altrosamine; UDP-2,4-bis(acetamido)-2,4,6-trideoxy-beta-L-altropyranose; 2,4-Bis(acetamido)-2,4,6-trideoxy-beta-L-altropyranose; Pseudaminic acid; CMP-pseudaminic acid; UDP-N,N'-diacetylbacillosamine; UDP-2-acetamido-3-amino-2,3-dideoxy-alpha-D-glucuronate; UDP-2-acetamido-2-deoxy-alpha-D-ribo-hex-3-uluronate; N,N'-Diacetyllegionaminate; CMP-N,N'-diacetyllegionaminate; 2,4-Diacetamido-2,4,6-trideoxy-D-mannopyranose; GDP-4-amino-4,6-dideoxy-alpha-D-mannose; GDP-4-acetamido-4,6-dideoxy-alpha-D-mannose; 3-Deoxy-D-glycero-D-galacto-non-2-ulopyranosonate; N-Acetylmuramic acid alpha-1-phosphate; 3-Deoxy-D-glycero-D-galacto-non-2-ulopyranosonate 9-phosphate; CMP-3-deoxy-D-glycero-D-galacto-non-2-ulopyranosonate; alpha-D-Galactosamine 1-phosphate

## Modules complete in this genome
UDP-GlcNAc biosynthesis, prokaryotes, Fru-6P => UDP-GlcNAc (M00909)

## Related pathways
Glycolysis / Gluconeogenesis; Pentose and glucuronate interconversions; Fructose and mannose metabolism; Galactose metabolism; Ascorbate and aldarate metabolism; Starch and sucrose metabolism
